Protein homeostasis > protein quality control > cytosolic  Hsp70 chaperone system > nucleotide exchange factor (BAG)
Carpinus fangiana, MapMan bin assignment (PLAZA 5.0)

Identifier: 19.1.5.4
Parent bin: Protein homeostasis > protein quality control > cytosolic  Hsp70 chaperone system

Genes assigned to this bin (5):
- Cfa008279
- Cfa012104
- Cfa011734
- Cfa000876
- Cfa017163
